Organism: Lichenihabitans psoromatis PAMC 29148, genome GCF_004323635.1 (Alphaproteobacteria); 9 of 9 orthologous groups of one pathway present.

- LpxA, Acyl-[acyl carrier protein]--UDP-N-acetylglucosamine O-acyltransferase (COG1043; EC 2.3.1.129): EY713_RS18230 (WP_131117698.1, 272 aa)
- LpxC, UDP-3-O-acyl-N-acetylglucosamine deacetylase (COG0774; EC 3.5.1.108): EY713_RS13715 (WP_131115699.1, 313 aa)
- LpxD, UDP-3-O-[3-hydroxymyristoyl] glucosamine N-acyltransferase (COG1044; EC 2.3.1.191): EY713_RS14615 (WP_131116003.1, 1356 aa), EY713_RS18240 (WP_131117704.1, 358 aa)
- LpxB, Lipid A disaccharide synthetase (COG0763; EC 2.4.1.182): EY713_RS18225 (WP_245572778.1, 399 aa)
- LpxK, Tetraacyldisaccharide-1-P 4'-kinase (Lipid A 4'-kinase) (COG1663; EC 2.7.1.130): EY713_RS13850 (WP_131115744.1, 329 aa)
- KdsA, 3-deoxy-D-manno-octulosonic acid (KDO) 8-phosphate synthase (COG2877; EC 2.5.1.55): EY713_RS17990 (WP_131117571.1, 279 aa)
- KdsB, CMP-2-keto-3-deoxyoctulosonic acid synthetase (COG1212; EC 2.7.7.38): EY713_RS21335 (WP_131120065.1, 245 aa)
- KdtA, 3-deoxy-D-manno-octulosonic-acid transferase (COG1519; EC 2.4.99.12;EC 2.4.99.13): EY713_RS13855 (WP_131115746.1, 431 aa)
- LpxP, Palmitoleoyl-ACP: Kdo2-lipid-IV acyltransferase (COG1560; EC 2.3.1.242): EY713_RS18355 (WP_131117766.1, 294 aa), EY713_RS18440 (WP_131117810.1, 290 aa)

Pathway or system: Lipid A biosynthesis.
